(R)-pantothenate biosynthesis in Jaapia argillacea MUCL 33604

Class: Cofactor biosynthesis. Proteins placed by automatic annotation (unreviewed entries).

Sub-pathway: (R)-pantoate from 3-methyl-2-oxobutanoate
Step 1 of 2: 3-methyl-2-oxobutanoate hydroxymethyltransferase (EC 2.1.2.11). Genes: JAAARDRAFT_195012 (A0A067PYK5)
  (6R)-5,10-methylene-5,6,7,8-tetrahydrofolate + 3-methyl-2-oxobutanoate + H2O = 2-dehydropantoate + (6S)-5,6,7,8-tetrahydrofolate [RHEA:11824]

Sub-pathway: (R)-pantothenate from (R)-pantoate and beta-alanine
Step 1 of 1: pantoate--beta-alanine ligase (AMP-forming) (EC 6.3.2.1). Genes: JAAARDRAFT_122909 (A0A067Q5S9)
  (R)-pantoate + beta-alanine + ATP = (R)-pantothenate + AMP + diphosphate + H(+) [RHEA:10912]
